A KEGG organism pathway
Organism: Koleobacter methoxysyntrophicus (Prokaryotes > Bacteria > Clostridia > Koleobacter)
Genes are placed on KEGG's reference pathway by orthology. The organism may not use every step.

## Genes
* ddl_1 (H0A61_01373): D-alanine--D-alanine ligase [K01921; EC 6.3.2.4]
* ddl_2 (H0A61_02080): D-alanine--D-alanine ligase [K01921; EC 6.3.2.4]
* ddl_3 (H0A61_02652): D-alanine--D-alanine ligase [K01921; EC 6.3.2.4]
* alr1_1 (H0A61_00182): Alanine racemase 1 [K01775; EC 5.1.1.1]
* alr1_2 (H0A61_02325): Alanine racemase 1 [K01775; EC 5.1.1.1]
* murF (H0A61_02113): UDP-N-acetylmuramoyl-tripeptide--D-alanyl-D-alanine ligase [K01929; EC 6.3.2.10]
* mraY (H0A61_02114): Phospho-N-acetylmuramoyl-pentapeptide-transferase [K01000; EC 2.7.8.13]
* murG (H0A61_02117): UDP-N-acetylglucosamine--N-acetylmuramyl-(pentapeptide) pyrophosphoryl-undecaprenol N-acetylglucosamine transferase [K02563; EC 2.4.1.227]

This pathway is Vancomycin resistance - Koleobacter methoxysyntrophicus.
KEGG pathway kme01502
Class: Human Diseases > Drug resistance: antimicrobial
